Tetrahydrobiopterin metabolism in Veillonella atypica ACS 134 V Col7a
Subsystem of AGORA2 Veillonella atypica ACS 134 V Col7a, a genome-scale metabolic model of Veillonella atypica ACS 134 V Col7a, version 2.01. It holds 4 reactions and 4 genes.

1. Sepiapterin aminohydrolase (APTRNAH)
   H2O + H+ + Sepiapterin <-> Ammonium + Xanthopterin-B2  (cytosol)
   Genes: HMPREF9684_RS02865

2. 6, 7-Dihydropteridine Reductase (DHPR), EC 1.5.1.34
   6,7-dihydrobiopterin + H+ + NADH -> NAD+ + 5,6,7,8-tetrahydrobiopterin  (cytosol)
   Genes: HMPREF9684_RS01525

3. GTP Cyclohydrolase I (GTPCI), EC 3.5.4.16
   GTP + H2O -> 7,8-dihydroneopterin 3-triphosphate(4-) + Formate + H+  (cytosol)
   Genes: 866778.4.1050_1.peg or 866778.4.499_1.peg

4. NADPH:6, 7-Dihydropteridine Oxidoreductase Ec:1.5.1.34 (r0398)
   6,7-dihydrobiopterin + H+ + NADPH -> NADP+ + 5,6,7,8-tetrahydrobiopterin  (cytosol)
   Genes: HMPREF9684_RS01525